EMBL GEMs Thioclava dalianensis DLFJ1 1: 4 hydroxyphenylacetate catabolism
Organism: Thioclava dalianensis DLFJ1 1
8 reactions and 7 genes.
The model file names no subsystems; reactions are grouped by the subsystem or pathway that their identifiers have in BiGG, VMH, KEGG or MetaCyc, so a group may be only a fragment of its pathway.

reaction | equation | compartment | EC | gene rule | PMID
4 hydroxyphenylacetate 3 monooxygenase FADH2 | FADH2 + O2 + 4-Hydroxyphenylacetate -> FAD + H2O + 3-4-Dihydroxyphenylacetate | cytosol | 1.14.14.9 | WP_051693276.1 | -
3 4 dihydroxyphenylacetate 2 3 dioxygenase | O2 + 3-4-Dihydroxyphenylacetate -> H+ + 2-Hydroxy-5-carboxymethylmuconate-Semialdehyde | cytosol | 1.13.11.15 | - | -
4 carboxy 2 hydroxymuconate 6 semialdehyde dehydrogenase | H2O + NAD+ + 2-Hydroxy-5-carboxymethylmuconate-Semialdehyde -> 2 H+ + NADH + 5-Carboxymethyl-2-hydroxymuconate | cytosol | 1.2.1.60 | WP_038061356.1 | -
5 carboxymethyl 2 hydroxymuconate delta isomerase | 5-Carboxymethyl-2-hydroxymuconate -> 5-Carboxy-2-oxohept-3-enedioate | cytosol | 5.3.3.10 | WP_038061359.1 | -
5 carboxy 2 oxohept 3 enedioate decarboxylation | H+ + 5-Carboxy-2-oxohept-3-enedioate -> CO2 + 2-Hydroxyhepta-2-4-dienedioate | cytosol | - | WP_038068055.1 or WP_051693230.1 | -
2hh24dd hydratase | H2O + 2-Hydroxyhepta-2-4-dienedioate -> 4-Hydroxy-2-ketopimelate | cytosol | - | WP_038061347.1 | -
4h2kpi Lyase | 4-Hydroxy-2-ketopimelate -> Pyruvate + Succinic semialdehyde | cytosol | 4.1.2.52 | WP_038061551.1 | -
4 hydroxyphenylacetate 3 monooxygenase nadh | H+ + NADH + O2 + 4-Hydroxyphenylacetate -> H2O + NAD+ + 3-4-Dihydroxyphenylacetate | cytosol | 1.14.14.9 | WP_051693276.1 | -

Genes: WP_038061347.1, WP_038061551.1, WP_051693276.1, WP_038061356.1, WP_038061359.1, WP_038068055.1, WP_051693230.1